Organism: Lodderomyces parapsilosis CDC317. Proteins placed by automatic annotation (unreviewed entries).

Sub-pathway: L-alpha-aminoadipate from 2-oxoglutarate
Step 1 of 5: homocitrate synthase (EC 2.3.3.14). Genes: CPAR2_105430 (G8B7S2), CPAR2_212720 (G8BED1)
  acetyl-CoA + 2-oxoglutarate + H2O = (2R)-homocitrate + CoA + H(+) [RHEA:12929]
Step 3 of 5: homoaconitate hydratase (EC 4.2.1.36). Genes: CPAR2_500690 (G8BHB9)
  (2R,3S)-homoisocitrate = cis-homoaconitate + H2O [RHEA:15485]

Sub-pathway: L-lysine from L-alpha-aminoadipate (fungal route)
Step 1 of 3: L-2-aminoadipate reductase (EC 1.2.1.95); L-aminoadipate-semialdehyde dehydrogenase (EC 1.2.1.31). Genes: LYS2 (CPAR2_108400, G8B8L7)
  (S)-2-amino-6-oxohexanoate + AMP + diphosphate + NADP(+) = L-2-aminoadipate + NADPH + ATP + H(+) [RHEA:46936]
  (S)-2-amino-6-oxohexanoate + NADP(+) + H2O = L-2-aminoadipate + NADPH + 2 H(+) [RHEA:12304]
  (S)-2-amino-6-oxohexanoate + NAD(+) + H2O = L-2-aminoadipate + NADH + 2 H(+) [RHEA:12308]
Step 3 of 3: saccharopine dehydrogenase (NAD(+), L-lysine-forming) (EC 1.5.1.7). Genes: LYS1 (CPAR2_500810, G8BHD1)
  L-saccharopine + NAD(+) + H2O = L-lysine + 2-oxoglutarate + NADH + H(+) [RHEA:12440]

Pathway: L-lysine biosynthesis via AAA pathway (amino-acid biosynthesis) in Lodderomyces parapsilosis CDC317.
